# Lipid metabolism > phytosterol biosynthesis > phytosterol C4-demethylation complex

Organism: Schrenkiella parvula
Source: MapMan bin assignment (PLAZA 5.0)

Lipid metabolism > phytosterol biosynthesis > phytosterol C4-demethylation complex > methylsterol monooxygenase component SMO1 (3):
Sp6g05390, Sp7g20790, Sp7g20800

Lipid metabolism > phytosterol biosynthesis > phytosterol C4-demethylation complex > methylsterol monooxygenase component SMO2 (2):
Sp1g06160 Sp4g12120

Lipid metabolism > phytosterol biosynthesis > phytosterol C4-demethylation complex > 3-beta hydroxysteroid dehydrogenase component CSD (3):
- Sp1g34440
- Sp4g06500
- Sp4g25520

Lipid metabolism > phytosterol biosynthesis > phytosterol C4-demethylation complex > sterone ketoreductase component SKR (2):
Sp3g02950, Sp6g26110

Lipid metabolism > phytosterol biosynthesis > phytosterol C4-demethylation complex > scaffold protein component ERG28 (1):
Sp1g08680

Identifier: 5.5.2
Parent bin: Lipid metabolism > phytosterol biosynthesis
Child terms with annotated genes: Lipid metabolism > phytosterol biosynthesis > phytosterol C4-demethylation complex > methylsterol monooxygenase component SMO1 (3); Lipid metabolism > phytosterol biosynthesis > phytosterol C4-demethylation complex > methylsterol monooxygenase component SMO2 (2); Lipid metabolism > phytosterol biosynthesis > phytosterol C4-demethylation complex > 3-beta hydroxysteroid dehydrogenase component CSD (3); Lipid metabolism > phytosterol biosynthesis > phytosterol C4-demethylation complex > sterone ketoreductase component SKR (2); Lipid metabolism > phytosterol biosynthesis > phytosterol C4-demethylation complex > scaffold protein component ERG28 (1)
